UMP biosynthesis via salvage pathway in Nostoc flagelliforme CCNUN1

Class: Pyrimidine metabolism. Proteins placed by automatic annotation (unreviewed entries).

Sub-pathway: UMP from uracil
Step 1 of 1: uracil phosphoribosyltransferase (EC 2.4.2.9). Genes: upp (COO91_04721, A0A2K8STG9)
  UMP + diphosphate = 5-phospho-alpha-D-ribose 1-diphosphate + uracil [RHEA:13017]
